Organism: Rhizoctonia solani AG-1 IB. Proteins placed by automatic annotation (unreviewed entries).

Sub-pathway: L-alpha-aminoadipate from 2-oxoglutarate
Step 1 of 5: homocitrate synthase (EC 2.3.3.14). Genes: RSOLAG1IB_01246 (M5BT20)
  acetyl-CoA + 2-oxoglutarate + H2O = (2R)-homocitrate + CoA + H(+) [RHEA:12929]
Step 3 of 5: homoaconitate hydratase (EC 4.2.1.36). Genes: LYS4 (RSOLAG1IB_01644, A0A0B7FHI5)
  (2R,3S)-homoisocitrate = cis-homoaconitate + H2O [RHEA:15485]

Sub-pathway: L-lysine from L-alpha-aminoadipate (fungal route)
Step 1 of 3: L-aminoadipate-semialdehyde dehydrogenase (EC 1.2.1.31); L-2-aminoadipate reductase (EC 1.2.1.95). Genes: LYS2 (RSOLAG1IB_11187, A0A0B7F9C4)
  (S)-2-amino-6-oxohexanoate + NADP(+) + H2O = L-2-aminoadipate + NADPH + 2 H(+) [RHEA:12304]
  (S)-2-amino-6-oxohexanoate + AMP + diphosphate + NADP(+) = L-2-aminoadipate + NADPH + ATP + H(+) [RHEA:46936]
  (S)-2-amino-6-oxohexanoate + NAD(+) + H2O = L-2-aminoadipate + NADH + 2 H(+) [RHEA:12308]
Step 3 of 3: saccharopine dehydrogenase (NAD(+), L-lysine-forming) (EC 1.5.1.7). Genes: LYS1 (RSOLAG1IB_08041, A0A0B7FII2)
  L-saccharopine + NAD(+) + H2O = L-lysine + 2-oxoglutarate + NADH + H(+) [RHEA:12440]

Pathway: L-lysine biosynthesis via AAA pathway (amino-acid biosynthesis) in Rhizoctonia solani AG-1 IB.
